L-histidine biosynthesis in Lacticaseibacillus camelliae DSM 22697 = JCM 13995

Class: Amino-acid biosynthesis. Proteins placed by automatic annotation (unreviewed entries).

Sub-pathway: L-histidine from 5-phospho-alpha-D-ribose 1-diphosphate
Step 8 of 9: histidinol-phosphatase (EC 3.1.3.15). Genes: FC75_GL002047 (A0A0R2FBX7)
  L-histidinol phosphate + H2O = L-histidinol + phosphate [RHEA:14465]
